Sucrose metabolism in Rossellomorea aquimaris

Class: Glycan biosynthesis. Proteins placed by automatic annotation (unreviewed entries).

Other members. Genes: BHE18_02335 (A0A1J6VWS9)
